LPS lipid A biosynthesis in Parapedobacter indicus

Class: Bacterial outer membrane biogenesis. Proteins placed by automatic annotation (unreviewed entries).

Member: UDP-3-O-(3-hydroxymyristoyl)glucosamine N-acyltransferase (EC 2.3.1.191). Genes: lpxD (SAMN05444682_105217, A0A1I3KJ82)
  a UDP-3-O-[(3R)-3-hydroxyacyl]-alpha-D-glucosamine + a (3R)-hydroxyacyl-[ACP] = a UDP-2-N,3-O-bis[(3R)-3-hydroxyacyl]-alpha-D-glucosamine + holo-[ACP] + H(+) [RHEA:53836]
